Glycolysis / Gluconeogenesis in Rhizobium arenae MIM27
Subsystem of EMBL GEMs Rhizobium arenae MIM27, a genome-scale metabolic model of Rhizobium arenae MIM27. It holds 20 reactions and 28 genes.
The model file names no subsystems; reactions are grouped by the subsystem or pathway that their identifiers have in BiGG, VMH, KEGG or MetaCyc, so a group may be only a fragment of its pathway.

1. Alcohol dehydrogenase (ethanol, NADP) (ALCD2y), EC 1.1.1.1, 1.1.1.184, 1.1.1.2
   Ethanol + NADP+ ⇌ Acetaldehyde + H+ + NADPH  (cytosol)
   Genes: WP_075291421.1 or WP_075292853.1

2. Enolase (ENO), EC 4.2.1.11
   D-Glycerate 2-phosphate ⇌ H2O + Phosphoenolpyruvate  (cytosol)
   Genes: WP_075288805.1

3. Pyruvate kinase (PYK), EC 2.7.1.40
   ADP + H+ + Phosphoenolpyruvate → ATP + Pyruvate  (cytosol)
   Genes: WP_075290320.1 or WP_075291282.1

4. Fructose-bisphosphate aldolase (FBA), EC 4.1.2.13
   D-Fructose 1,6-bisphosphate ⇌ Dihydroxyacetone phosphate + Glyceraldehyde 3-phosphate  (cytosol)
   Genes: WP_075290493.1 or WP_075291807.1

5. Triose-phosphate isomerase (TPI), EC 5.3.1.1
   Dihydroxyacetone phosphate ⇌ Glyceraldehyde 3-phosphate  (cytosol)
   Genes: WP_075288798.1 or WP_075291306.1 or WP_075293129.1

6. Glyceraldehyde-3-phosphate dehydrogenase (GAPD), EC 1.2.1.59
   Glyceraldehyde 3-phosphate + NAD+ + Phosphate ⇌ 3-Phospho-D-glyceroyl phosphate + H+ + NADH  (cytosol)
   Genes: WP_075291308.1

7. Glyceraldehyde-3-phosphate dehydrogenase (NAD(P)+) (phosphorylating) (GAPDi_nadp), EC 1.2.1.59
   3-Phospho-D-glyceroyl phosphate + H+ + NADPH → Glyceraldehyde 3-phosphate + NADP+ + Phosphate  (cytosol)
   Genes: WP_075291308.1

8. Phosphoglycerate kinase (PGK), EC 2.7.2.3
   3-Phospho-D-glycerate + ATP ⇌ 3-Phospho-D-glyceroyl phosphate + ADP  (cytosol)
   Genes: WP_075291306.1

9. Glucose 6 phosphate isomerase (G6PI3), EC 5.3.1.9
   Beta D glucose 6 phosphate ⇌ D-Fructose 6-phosphate  (cytosol)
   Genes: WP_075291056.1

10. Glucose-6-phosphate isomerase (PGI), EC 5.3.1.9
   D-Glucose 6-phosphate ⇌ D-Fructose 6-phosphate  (cytosol)
   Genes: WP_075291056.1

11. Glycine-cleavage complex (GCCc), EC 1.8.1.4
   NAD+ + Dihydrolipolprotein → H+ + NADH + Lipoylprotein  (cytosol)

12. Hexokinase (D-glucose:ATP) (HEX1), EC 2.7.1.2
   ATP + D-Glucose → ADP + D-Glucose 6-phosphate + H+  (cytosol)
   Genes: WP_075289627.1 or WP_075291046.1 or WP_075291086.1 or WP_075291124.1 or WP_075291138.1

13. PEPCK re (PEPCK_re), EC 4.1.1.32
   GTP + Oxaloacetate → CO2 + GDP + Phosphoenolpyruvate  (cytosol)
   Genes: WP_075291920.1

14. Phosphoglycerate mutase (PGM), EC 5.4.2.12
   D-Glycerate 2-phosphate ⇌ 3-Phospho-D-glycerate  (cytosol)
   Genes: WP_075290040.1 or WP_075290643.1 or WP_075292100.1

15. 1,4-alpha-glucan branching enzyme (glycogen -> bglycogen) (GLBRAN2), EC 2.4.1.18
   Glycogen → Branching glycogen  (cytosol)
   Genes: WP_075291254.1

16. Glycogen phosphorylase (GLCP2), EC 2.4.1.1
   Branching glycogen + Phosphate → D-Glucose 1-phosphate  (cytosol)
   Genes: WP_075291255.1

17. Glucose-1-phosphate adenylyltransferase (GLGC), EC 2.7.7.27
   ATP + D-Glucose 1-phosphate + H+ → ADPglucose + Diphosphate  (cytosol)
   Genes: WP_075291253.1 or WP_075291299.1

18. Glycogen synthase (ADPGlc) (GLCS1), EC 2.4.1.21
   ADPglucose → ADP + Glycogen + H+  (cytosol)
   Genes: WP_075290253.1 or WP_075291252.1

19. Glycogen phosphorylase (GLCP)
   Glycogen + Phosphate → D-Glucose 1-phosphate  (cytosol)
   Genes: WP_075291255.1

20. Glycogen debranching enzyme (bglycogen -> glycogen) (GLDBRAN2), EC 2.4.1.18
   Branching glycogen → Glycogen  (cytosol)
   Genes: WP_075290498.1